Sulfuracidifex metallicus DSM 6482 = JCM 9184
=============================================

Carbohydrate-active enzymes of this genome, by CAZy family (locus or protein name [GenBank protein]).
Taxonomy ID: 523847
Lineage: cellular organisms; Archaea; Thermoproteati; Thermoproteota; Thermoprotei; Sulfolobales; Sulfolobaceae; Sulfuracidifex; Sulfuracidifex metallicus
Glycoside Hydrolases (GH) in 14 proteins; GlycosylTransferases (GT) in 47 proteins; Carbohydrate-Binding Modules (CBM) in 1 proteins

GH1 (1): RQ359_001270 (fragment) [WOE49789.1]
GH12 (1): RQ359_001950 [WOE50423.1]
GH13 (2): RQ359_000001 (TreZ) [WOE52017.1]; RQ359_001301 [WOE49820.1]
GH15 (6): RQ359_000999 (Treh2) [WOE51674.1]; RQ359_001829 (Treh1) [WOE50307.1]; RQ359_001899 (fragment) [WOE50374.1]; RQ359_000488 [WOE51225.1]; RQ359_001381 [WOE49889.1]; RQ359_001898 (fragment) [WOE50373.1]
GH31 (1): RQ359_001625 [WOE50122.1]
GH57 (1): RQ359_000490 [WOE51226.1]
GH133 (1): RQ359_000487 [WOE51224.1]
GT2 (20): RQ359_001410 [WOE49918.1]; RQ359_001756 [WOE50240.1]; RQ359_000226 [WOE50993.1]; RQ359_002180 [WOE50630.1]; RQ359_000232 [WOE50999.1]; RQ359_001989 [WOE50460.1]; RQ359_000229 [WOE50996.1]; RQ359_000217 (fragment) [WOE50985.1]; RQ359_002055 [WOE50522.1]; RQ359_000167 [WOE50939.1]; RQ359_000210 (fragment) [WOE50978.1]; RQ359_001286 [WOE49805.1]; RQ359_002169 [WOE50620.1]; RQ359_000224 [WOE50991.1]; RQ359_000233 [WOE51000.1]; RQ359_002042 (fragment) [WOE50509.1]; RQ359_002291 [WOE50727.1]; RQ359_000204 [WOE50972.1]; RQ359_000207 (fragment) [WOE50975.1]; RQ359_000216 [WOE50984.1]
GT4 (20): RQ359_001825 [WOE50303.1]; RQ359_000209 [WOE50977.1]; RQ359_000208 [WOE50976.1]; RQ359_000175 [WOE50947.1]; RQ359_000211 [WOE50979.1]; RQ359_000171 [WOE50943.1]; RQ359_002098 [WOE50557.1]; RQ359_000222 (fragment) [WOE50989.1]; RQ359_000173 [WOE50945.1]; RQ359_001000 [WOE51675.1]; RQ359_000219 [WOE50987.1]; RQ359_000048 [WOE50840.1]; RQ359_000205 [WOE50973.1]; RQ359_002070 (fragment) [WOE50535.1]; RQ359_000174 [WOE50946.1]; RQ359_000184 [WOE51905.1]; RQ359_000172 [WOE50944.1]; RQ359_000512 [WOE51244.1]; RQ359_000201 [WOE50969.1]; RQ359_000254 [WOE51018.1]
GT5 (1): RQ359_000491 [WOE51227.1]
GT21 (1): RQ359_001534 [WOE51967.1]
GT66 (1): RQ359_000984 [WOE51661.1]
GT115 (1): RQ359_001812 [WOE51983.1]
GTnc (3): RQ359_000203 [WOE50971.1]; RQ359_000513 [WOE51245.1]; RQ359_002153 [WOE50605.1]
CBM48+GH13 (1): RQ359_001300 (GlgX) [WOE49819.1]